# Glycosaminoglycan degradation - Anastrepha obliqua (West Indian fruit fly)
KEGG pathway aoq00531
Organism: Anastrepha obliqua (West Indian fruit fly) (Eukaryotes > Animals > Insects > Diptera)
Genes are placed on KEGG's reference pathway by orthology. The organism may not use every step.
Only part of this genome's gene assignments is listed here.
Class: Metabolism > Glycan biosynthesis and metabolism

[Heparan sulfate degradation (module M00078, partly present)]
1. Heparan sulfate <=> (GlcA)2 (GlcN)1 (GlcNAc)1 (LIdoA)1 (S)4. Reaction R07811.
2. (GlcA)2 (GlcN)1 (GlcNAc)1 (LIdoA)1 (S)4 => (GlcA)2 (GlcN)1 (GlcNAc)1 (LIdoA)1 (S)3. G13034 + H2O <=> G13035 + Sulfate (R07812, EC 3.1.6.13). Catalysed by iduronate 2-sulfatase: Ids (129241080).
3. (GlcA)2 (GlcN)1 (GlcNAc)1 (LIdoA)1 (S)3 => (GlcA)2 (GlcN)1 (GlcNAc)1 (S)3. G13035 + H2O <=> G13036 + L-Iduronic acid (R07813, EC 3.2.1.76). Catalysed by L-iduronidase: 129247015.
4. (GlcA)2 (GlcN)1 (GlcNAc)1 (S)3 => (GlcA)2 (GlcN)1 (GlcNAc)1 (S)2. G13036 + H2O <=> G13037 + Sulfate (R07814, EC 3.10.1.1). Catalysed by N-sulfoglucosamine sulfohydrolase: Sgsh (129253279).
5. (GlcA)2 (GlcN)1 (GlcNAc)1 (S)2 => (GlcA)2 (GlcNAc)2 (S)2. Acetyl-CoA + G13037 <=> CoA + G13038 (R07815, EC 2.3.1.78). Catalysed by heparan-alpha-glucosaminide N-acetyltransferase: Hgsnat (129239032).
6. (GlcA)2 (GlcNAc)2 (S)2 => (GlcA)2 (GlcNAc)1 (S)2. G13038 + H2O <=> G13039 + N-Acetyl-D-glucosamine (R07816, EC 3.2.1.50). Catalysed by alpha-N-acetylglucosaminidase: Naglu (129248555).
7. (GlcA)2 (GlcNAc)1 (S)2 => (GlcA)2 (GlcNAc)1 (S)1. Reaction R07817.
8. (GlcA)2 (GlcNAc)1 (S)1 => (GlcA)1 (GlcNAc)1 (S)1. G13040 + H2O <=> G09660 + D-Glucuronate (R07818, EC 3.2.1.31). Catalysed by beta-glucuronidase: 129246489, 129246490.
9. (GlcA)1 (GlcNAc)1 (S)1 => (GlcA)1 (GlcNAc)1. G09660 + H2O <=> G02632 + Sulfate (R07819, EC 3.1.6.14). Catalysed by N-acetylglucosamine-6-sulfatase: 129237613.

[Keratan sulfate degradation (module M00079, partly present)]
1. Keratan sulfate => (Gal)2 (GlcNAc)2 (S)3. Reaction R07805.
2. (Gal)2 (GlcNAc)2 (S)3 => (Gal)2 (GlcNAc)2 (S)2. Reaction R07806.
3. (Gal)2 (GlcNAc)2 (S)2 => (Gal)1 (GlcNAc)2 (S)2. G01977 + H2O <=> G13073 + D-Galactose (R07807, EC 3.2.1.23). Catalysed by beta-galactosidase: 129248203, 129248584.
4. (Gal)1 (GlcNAc)2 (S)2 => (Gal)1 (GlcNAc)2 (S)1. G13073 + H2O <=> G13074 + Sulfate (R07808, EC 3.1.6.14). Catalysed by N-acetylglucosamine-6-sulfatase: 129237613.
5. (Gal)1 (GlcNAc)2 (S)1 => (Gal)1 (GlcNAc)1 (S)1. G13074 + H2O <=> G01391 + N-Acetyl-D-glucosamine (R07809, EC 3.2.1.52). Catalysed by hexosaminidase: Hexo1 (129241177), 129242720, 129242853.
* Alternative to steps 4-5: (Gal)1 (GlcNAc)2 (S)2 => (Gal)1 (GlcNAc)1 (S)1. G13073 + H2O <=> G01391 + N-Acetyl-D-glucosamine 6-sulfate (R07810, EC 3.2.1.52). Catalysed by hexosaminidase: Hexo1, 129242720, 129242853.

[Further reactions]
* (GalNAc)2 (GlcA)1 (LIdoA)1 (S)3 => (GalNAc)2 (GlcA)1 (LIdoA)1 (S)2. G13041 + H2O <=> G13042 + Sulfate (R07821, EC 3.1.6.13). Catalysed by iduronate 2-sulfatase: Ids.
* (GalNAc)2 (GlcA)1 (LIdoA)1 (S)2 => (GalNAc)2 (GlcA)1 (S)2. G13042 + H2O <=> G12336 + L-Iduronic acid (R07822, EC 3.2.1.76). Catalysed by L-iduronidase: 129247015.
* (GlcA)2 (GlcNAc)2 => (GlcA)1 (GlcNAc)2. G00526 + H2O <=> G00711 + D-Glucuronate (R10830, EC 3.2.1.31). Catalysed by beta-glucuronidase: 129246489, 129246490.
